Organism: Leifsonia shinshuensis. Proteins placed by automatic annotation (unreviewed entries).

Sub-pathway: phenylpyruvate from prephenate
Step 1 of 1: prephenate dehydratase (EC 4.2.1.51). Genes: HNR13_000076 (A0A853CNB8)
  prephenate + H(+) = 3-phenylpyruvate + CO2 + H2O [RHEA:21648]

Pathway: L-phenylalanine biosynthesis (amino-acid biosynthesis) in Leifsonia shinshuensis.
